One subsystem of 293424.6 (emmamglass/bacterialvaginosis_interactions), a genome-scale metabolic model of uncultured Gardnerella sp.: 3 reactions and 3 genes.
The model file names no subsystems; reactions are grouped by the subsystem or pathway that their identifiers have in BiGG, VMH, KEGG or MetaCyc, so a group may be only a fragment of its pathway.
The model names genes by KEGG entries, such as vei:Veis_0353. These are probably homologs, not this organism's own genes.

1. nitrosobenzene:NADP+ oxidoreductase, EC 1.7.1.-
   Nitrobenzol + NADPH + H+ <-> Nitrosobenzene + H2O + NADP  (cytosol)
   Genes: ag:AAK26512

2. hydroxylaminobenzene:NADP+ oxidoreductase, EC 1.7.1.-
   NADPH + H+ + Nitrosobenzene <-> N-Hydroxyarylamine + NADP  (cytosol)
   Genes: ag:AAK26512

3. Acylamide aminohydrolase, EC 3.5.1.4
   Benzamide + H2O -> Benzoate + NH3  (cytosol)
   Genes: vei:Veis_0353 or lagg:B0E33_10030

Genes: ag:AAK26512, vei:Veis_0353, lagg:B0E33_10030

Subsystem: Aminobenzoate degradation